# Styrene degradation - Achromobacter spanius
KEGG pathway asw00643
Organism: Achromobacter spanius (Prokaryotes > Bacteria > Betaproteobacteria > Achromobacter)
Projected from a reference pathway through KEGG orthologs, so not all of it need apply to this organism.
Class: Metabolism > Xenobiotics biodegradation and metabolism

## Reactions
- Homogentisate => 4-Maleylacetoacetate. Homogentisate + Oxygen <=> 4-Maleylacetoacetate (R02519, EC 1.13.11.5). Catalysed by homogentisate 1,2-dioxygenase: CVS48_10800.
- 4-Maleylacetoacetate <=> 4-Fumarylacetoacetate (R03181, EC 5.2.1.2). Catalysed by maleylacetoacetate isomerase: maiA (CVS48_09410), maiA (CVS48_27225).
- 4-Fumarylacetoacetate => Fumarate + Acetoacetate. Acetoacetate + Fumarate <=> 4-Fumarylacetoacetate + H2O (R01364, EC 3.7.1.2). Catalysed by fumarylacetoacetase: fahA (CVS48_10795).
- Acrylic acid => Propenoyl-CoA. Acetyl-CoA + Acrylic acid <=> Acetate + Propenoyl-CoA (R05509, EC 2.8.3.12). Catalysed by glutaconate CoA-transferase, subunit A: CVS48_23960; glutaconate CoA-transferase, subunit B: CVS48_23955.
- Acrylamide => Acrylic acid. Acrylic acid + Ammonia <=> Acrylamide + H2O (R05551, EC 3.5.1.4). Catalysed by amidase: CVS48_05280, CVS48_13395, CVS48_18505, CVS48_20700, CVS48_26025, CVS48_26215.
- Phenylacetaldehyde => Phenylacetic acid. Phenylacetaldehyde + NAD+ + H2O <=> Phenylacetic acid + NADH + H+ (R02536, EC 1.2.1.39). Catalysed by phenylacetaldehyde dehydrogenase: CVS48_14405.
- 2-Phenylacetamide => Phenylacetic acid. 2-Phenylacetamide + H2O <=> Phenylacetic acid + Ammonia (R02540, EC 3.5.1.4). Catalysed by amidase: CVS48_05280, CVS48_13395, CVS48_18505, CVS48_20700, CVS48_26025, CVS48_26215.
- Phenylacetonitrile => Phenylacetic acid. Phenylacetonitrile + 2 H2O <=> Phenylacetic acid + Ammonia (R07855, EC 3.5.5.1). Catalysed by nitrilase: CVS48_00135.
